Cytoskeleton organisation > nuclear dynamics > nuclear movement
Tarenaya hassleriana, MapMan bin assignment (PLAZA 5.0)

Identifier: 20.4.2
Parent bin: Cytoskeleton organisation > nuclear dynamics
Child terms with annotated genes: Cytoskeleton organisation > nuclear dynamics > nuclear movement > SUN-WIP cytoskeleton-nucleoskeleton-linker complex (5); Cytoskeleton organisation > nuclear dynamics > nuclear movement > myosin-SUN-WIP adaptor (WIT) (3)

Cytoskeleton organisation > nuclear dynamics > nuclear movement > SUN-WIP cytoskeleton-nucleoskeleton-linker complex (5):
THA.LOC104810573, THA.LOC104811703, THA.LOC104816489, THA.LOC104815679, THA.LOC104823158

Cytoskeleton organisation > nuclear dynamics > nuclear movement > myosin-SUN-WIP adaptor (WIT) (3):
THA.LOC104805537, THA.LOC104823876, THA.LOC104825206
